Cedratvirus plubellavi AB

Carbohydrate-active enzymes of this genome, by CAZy family (locus or protein name [GenBank protein]).
Taxonomy ID: 3032485
Lineage: Viruses; Varidnaviria; Bamfordvirae; Nucleocytoviricota; Megaviricetes; Pimascovirales; Ocovirineae; Pithoviridae; Orthocedratvirinae; Alphacedratvirus; Alphacedratvirus francolausannense
GlycosylTransferases (GT) in 2 proteins

GT2
  Cplu_68 [WIL03627.1]
GT32
  Cplu_541 [WIL03635.1]